Target: D3ZR63
Organism: Rattus norvegicus (translated from human by orthology)
Evidence: text mining, prediction, high-throughput screens or automatic expansion of pathway diagrams; not curated as such by hand
Identifier: D3ZR63

Text-mined or predicted regulation:
- Transcription factors without a cited paper, each regulates transcription of D3ZR63: A0A0G2JXN7, A0A8I5ZW83, A6HIJ2, A6HJ62, A6KCI3, Atf3, Atf7, Batf, Bcl11a, Cebpb, Creb1, Crem, Ebf1, Gata1, Gata6, Hes1, Hmbox1, Max, Mxi1, Myc, Nfe2, Nfya, Nr3c1, Pax5, Q6MG87, Rbpj, Rela, Runx1, Runx3, Smad1, Sox10, Tcf12, Tcf3, Terf1, Terf2, Usf2, Yy1, Znf750 [ReMap, DoRothEA confidence D]; A0A8I5ZMQ8, E2f4, Esr1, Ets1, Foxa1, Gata2, Gata3, Mitf, Prdm14, Tfap2c, Zfp263 [PAZAR, DoRothEA confidence D]; A6KID6, B0BMU5, Ep300 [ENCODE-distal]; Bcl6, Nfic [ARACNe-GTEx, ReMap, DoRothEA confidence C]; Bhlhe40, Meis2, Sox9 [JASPAR, ReMap, DoRothEA confidence C]; Cebpd [HOCOMOCO, ReMap, DoRothEA confidence C]; Egr1 [HOCOMOCO, JASPAR, PAZAR, DoRothEA confidence C]; Fos, Hnf4a, Spi1 [PAZAR, ReMap, DoRothEA confidence B]; Tal1 [ARACNe-GTEx, PAZAR, ReMap, DoRothEA confidence B]